Carbon fixation in photosynthetic organisms - Bartonella quintana RM-11
KEGG pathway bqr00710
Organism: Bartonella quintana RM-11 (Prokaryotes > Bacteria > Alphaproteobacteria > Bartonella)
Genes are placed on KEGG's reference pathway by orthology. The organism may not use every step.
Class: Metabolism > Energy metabolism

CAM (Crassulacean acid metabolism), light (module M00169, complete in this genome)
(1) (S)-Malate <=> Pyruvate + CO2. (S)-Malate + NADP+ <=> Pyruvate + CO2 + NADPH + H+ (R00216, EC 1.1.1.40). Catalysed by malate dehydrogenase (oxaloacetate-decarboxylating)(NADP+): RM11_0088, RM11_0511.
(2) Pyruvate => Phosphoenolpyruvate. ATP + Pyruvate + Orthophosphate <=> AMP + Phosphoenolpyruvate + Diphosphate (R00206, EC 2.7.9.1). Catalysed by pyruvate, orthophosphate dikinase: RM11_0361.

Reductive pentose phosphate cycle (Calvin cycle) (module M00165, partly present)
(1) CO2 + D-Ribulose 1,5-bisphosphate => 3-Phospho-D-glycerate. Reaction R00024. No gene is listed for this step.
(2) 3-Phospho-D-glycerate => 3-Phospho-D-glyceroyl phosphate. ATP + 3-Phospho-D-glycerate <=> ADP + 3-Phospho-D-glyceroyl phosphate (R01512, EC 2.7.2.3). Catalysed by phosphoglycerate kinase: RM11_1101.
(3) 3-Phospho-D-glyceroyl phosphate => D-Glyceraldehyde 3-phosphate. D-Glyceraldehyde 3-phosphate + Orthophosphate + NAD+ <=> 3-Phospho-D-glyceroyl phosphate + NADH + H+ (R01061, EC 1.2.1.12). Catalysed by glyceraldehyde 3-phosphate dehydrogenase (phosphorylating): RM11_1102.
(4) D-Glyceraldehyde 3-phosphate <=> Glycerone phosphate (R01015, EC 5.3.1.1). Catalysed by triosephosphate isomerase (TIM): RM11_0468.
(5) D-Glyceraldehyde 3-phosphate + Glycerone phosphate => D-Fructose 1,6-bisphosphate. D-Fructose 1,6-bisphosphate <=> Glycerone phosphate + D-Glyceraldehyde 3-phosphate (R01068, EC 4.1.2.13). Catalysed by fructose-bisphosphate aldolase, class I: RM11_1100.
(6) D-Fructose 1,6-bisphosphate => D-Fructose 6-phosphate. D-Fructose 1,6-bisphosphate + H2O <=> D-Fructose 6-phosphate + Orthophosphate (R00762, EC 3.1.3.11). Catalysed by fructose-1,6-bisphosphatase II / sedoheptulose-1,7-bisphosphatase: RM11_0734.
(7) D-Fructose 6-phosphate + D-Glyceraldehyde 3-phosphate <=> D-Erythrose 4-phosphate + D-Xylulose 5-phosphate (R01067, EC 2.2.1.1). Catalysed by transketolase: RM11_1103.
(8) D-Erythrose 4-phosphate + Glycerone phosphate => Sedoheptulose 1,7-bisphosphate. Sedoheptulose 1,7-bisphosphate <=> Glycerone phosphate + D-Erythrose 4-phosphate (R01829, EC 4.1.2.13). Catalysed by fructose-bisphosphate aldolase, class I: RM11_1100.
(9) From the product of step 7: D-Erythrose 4-phosphate + D-Fructose 6-phosphate => Sedoheptulose 7-phosphate + D-Glyceraldehyde 3-phosphate. Sedoheptulose 7-phosphate + D-Glyceraldehyde 3-phosphate <=> D-Erythrose 4-phosphate + D-Fructose 6-phosphate (R08575, EC 2.2.1.2). Catalysed by transaldolase: RM11_1130.
(10) From the product of step 8: Sedoheptulose 1,7-bisphosphate => Sedoheptulose 7-phosphate. Sedoheptulose 1,7-bisphosphate + H2O <=> Sedoheptulose 7-phosphate + Orthophosphate (R01845, EC 3.1.3.11, 3.1.3.37). Catalysed by fructose-1,6-bisphosphatase II / sedoheptulose-1,7-bisphosphatase: RM11_0734.
(11) Sedoheptulose 7-phosphate + D-Glyceraldehyde 3-phosphate <=> D-Ribose 5-phosphate + D-Xylulose 5-phosphate (R01641, EC 2.2.1.1). Catalysed by transketolase: RM11_1103.
(12) D-Ribose 5-phosphate <=> D-Ribulose 5-phosphate (R01056, EC 5.3.1.6). Catalysed by ribose 5-phosphate isomerase A: RM11_0645.
(13) From the product of step 11: D-Xylulose 5-phosphate => D-Ribulose 5-phosphate. D-Ribulose 5-phosphate <=> D-Xylulose 5-phosphate (R01529, EC 5.1.3.1). Catalysed by ribulose-phosphate 3-epimerase: RM11_0705.
(14) D-Ribulose 5-phosphate => D-Ribulose 1,5-bisphosphate. Reaction R01523. No gene is listed for this step.

Further reactions
  Oxaloacetate => (S)-Malate. (S)-Malate + NAD+ <=> Oxaloacetate + NADH + H+ (R00342, EC 1.1.1.37). Catalysed by malate dehydrogenase: RM11_1240.

Modules complete in this genome
  CAM (Crassulacean acid metabolism), light (M00169)
